Fatty acid biosynthesis in Fusarium pseudoanthophilum

Class: Lipid metabolism. Proteins placed by automatic annotation (unreviewed entries).

Member: very-long-chain (3R)-3-hydroxyacyl-CoA dehydratase (EC 4.2.1.134). Genes: FPANT_5954 (A0A8H5LGA0), FPANT_7934 (A0A8H5NZE8)
  a very-long-chain (3R)-3-hydroxyacyl-CoA = a very-long-chain (2E)-enoyl-CoA + H2O [RHEA:45812]
Member: very-long-chain 3-oxoacyl-CoA reductase (EC 1.1.1.330). Genes: FPANT_13423 (A0A8H5NNE7)
  a very-long-chain (3R)-3-hydroxyacyl-CoA + NADP(+) = a very-long-chain 3-oxoacyl-CoA + NADPH + H(+) [RHEA:48680]
